L-leucine biosynthesis in Chryseobacterium antibioticum

Class: Amino-acid biosynthesis. Proteins placed by automatic annotation (unreviewed entries).

Sub-pathway: L-leucine from 3-methyl-2-oxobutanoate
Step 2 of 4: 3-isopropylmalate dehydratase (EC 4.2.1.33). Genes: leuD (HHL23_02475, A0A7Y0AJV2), leuC (HHL23_02480, A0A7Y0AJW1)
  (2R,3S)-3-isopropylmalate = (2S)-2-isopropylmalate [RHEA:32287]
Step 3 of 4: 3-isopropylmalate dehydrogenase (EC 1.1.1.85). Genes: leuB (HHL23_02470, A0A7Y0AJU1)
  (2R,3S)-3-isopropylmalate + NAD(+) = 4-methyl-2-oxopentanoate + CO2 + NADH [RHEA:32271]
Step 4 of 4: branched-chain-amino-acid transaminase (EC 2.6.1.42). Genes: HHL23_18285 (A0A7Y0FTE2)
  L-isoleucine + 2-oxoglutarate = (S)-3-methyl-2-oxopentanoate + L-glutamate [RHEA:24801]
  L-valine + 2-oxoglutarate = 3-methyl-2-oxobutanoate + L-glutamate [RHEA:24813]
  L-leucine + 2-oxoglutarate = 4-methyl-2-oxopentanoate + L-glutamate [RHEA:18321]
Step 4 of 4: branched-chain-amino-acid transaminase (EC 2.6.1.42). Genes: ilvE (HHL23_15210, A0A7Y0APJ0)
  L-valine + 2-oxoglutarate = 3-methyl-2-oxobutanoate + L-glutamate [RHEA:24813]
  L-leucine + 2-oxoglutarate = 4-methyl-2-oxopentanoate + L-glutamate [RHEA:18321]
  L-isoleucine + 2-oxoglutarate = (S)-3-methyl-2-oxopentanoate + L-glutamate [RHEA:24801]
